EMBL GEMs Lutibacter flavus DSM 27993: NAD Metabolism
Organism: Lutibacter flavus DSM 27993
6 reactions and 6 genes.
The model file names no subsystems; reactions are grouped by the subsystem or pathway that their identifiers have in BiGG, VMH, KEGG or MetaCyc, so a group may be only a fragment of its pathway.

1. Nicotinate-mononucleotide adenylyltransferase (NADS2), EC 6.3.5.1
   ATP + Deamino-NAD+ + L-Glutamine + H2O => AMP + L-Glutamate + H+ + NAD+ + Diphosphate  (cytosol)
   Genes: WP_089377473.1 or WP_089379500.1

2. Nicotinamide ribonucleotide phosphohydrolase (NMNHYD), EC 3.1.3.5
   H2O + NMN => Phosphate + N Ribosylnicotinamide C11H15N2O5  (cytosol)
   Genes: WP_089376475.1 or WP_089377311.1 or WP_089379210.1

3. Purine nucleoside phosphorylase (PNP), EC 2.4.2.1
   Phosphate + N Ribosylnicotinamide C11H15N2O5 <=> H+ + Nicotinamide + Alpha-D-Ribose 1-phosphate  (cytosol)
   Genes: WP_089378390.1

4. Nucleotide phosphatase (NP1), EC 2.4.2.1
   H+ + Nicotinate + Alpha-D-Ribose 1-phosphate => Phosphate + Nicotinate D-ribonucleoside  (cytosol)
   Genes: WP_089378390.1

5. Nicotinate D-ribonucleotide synthase (ATP) (NICRNS), EC 2.7.1.173
   ATP + Nicotinate D-ribonucleoside => ADP + H+ + Nicotinate D-ribonucleotide  (cytosol)
   Genes: WP_089376475.1

6. 5'-nucleotidase (NT5C), EC 3.1.3.5
   H2O + Nicotinate D-ribonucleotide => Phosphate + Nicotinate D-ribonucleoside  (cytosol)
   Genes: WP_089377311.1 or WP_089379210.1

Genes: WP_089377473.1, WP_089379500.1, WP_089376475.1, WP_089377311.1, WP_089379210.1, WP_089378390.1